A KEGG organism pathway
Organism: Shewanella frigidimarina (Prokaryotes > Bacteria > other Gammaproteobacteria > Shewanella)
Derived from the reference map by orthology, which does not show that the pathway is active here.

[Reactions]
  Phosphatidylcholine <=> Arachidonate. Phosphatidylcholine + H2O <=> 1-Acyl-sn-glycero-3-phosphocholine + Arachidonate (R01317, EC 3.1.1.4). Catalysed by phospholipase A1/A2: Sfri_3189.
  Leukotriene A4 => Leukotriene B4. Leukotriene A4 + H2O <=> Leukotriene B4 (R03057, EC 3.3.2.6). Catalysed by leukotriene-A4 hydrolase: Sfri_2765.

The pathway described above: Arachidonic acid metabolism - Shewanella frigidimarina
KEGG pathway sfr00590
Class: Metabolism > Lipid metabolism
